Glycogen biosynthesis in Acaryochloris thomasi RCC1774

Class: Glycan biosynthesis. Proteins placed by automatic annotation (unreviewed entries).

Member: starch synthase (EC 2.4.1.21). Genes: glgA_2 (C1752_01500, A0A2W1JJZ0), glgA_1 (C1752_00705, A0A2W1JU31)
  [(1->4)-alpha-D-glucosyl](n) + ADP-alpha-D-glucose = [(1->4)-alpha-D-glucosyl](n+1) + ADP + H(+) [RHEA:18189]
Other members. Genes: glgC_2 (C1752_12980, A0A2W1J8F3), glgC_1 (C1752_02036, A0A2W1JJ17), glgB (C1752_01145, A0A2W1JS90)
